Organism: Solanum melongena
Source: EggplantCyc enzyme list, placed on PMN pathways by enzyme name (computationally predicted pathway/genome database)

Steps:
1. ammonium + L-glutamate + ATP => H+ + L-glutamine + ADP + phosphate (EC 6.3.1.2)
   enzyme: glutamine synthetase, encoded by SME2.5_01916.1_G00001.1, SME2.5_01916.1_G00002.1, SME2.5_24001.1_G00001.1, SME2.5_03151.1_G00001.1, SME2.5_00211.1_G00004.1, SME2.5_00347.1_G00010.1
2. 2 ATP + L-glutamine + hydrogen carbonate + H2O => L-glutamate + carbamoyl phosphate + 2 ADP + phosphate + 2 H+ (EC 6.3.5.5)
   enzyme: carbamoyl phosphate synthetase, encoded by SME2.5_00411.1_G00012.1, SME2.5_00019.1_G00025.1, SME2.5_00036.1_G00006.1
3. L-ornithine + carbamoyl phosphate <=> H+ + L-citrulline + phosphate (EC 2.1.3.3)
   enzyme: ornithine carbamoyltransferase, encoded by SME2.5_04185.1_G00005.1, SME2.5_01376.1_G00003.1
   follows step 8
4. L-citrulline [in] => L-citrulline [out]
   enzyme: arginine/citrulline exchanger, encoded by SME2.5_00049.1_G00019.1, SME2.5_01603.1_G00005.1
5. L-citrulline [in] => L-citrulline [out]
   no enzyme is linked to this step in the database
6. H+ + L-citrulline + phosphate => L-ornithine + carbamoyl phosphate (EC 2.1.3.3)
   no enzyme is linked to this step in the database
7. L-ornithine [in] => L-ornithine [out]
   no enzyme is linked to this step in the database
8. L-ornithine [in] => L-ornithine [out]
   enzyme: ornithine/ornithine exchanger, encoded by SME2.5_00049.1_G00019.1, SME2.5_01603.1_G00005.1
9. carbamoyl phosphate + ADP + H2O + H+ <=> ammonium + hydrogen carbonate + ATP (EC 2.7.2.2)
   enzyme: carbamate kinase, encoded by SME2.5_00411.1_G00012.1, SME2.5_00019.1_G00025.1, SME2.5_00036.1_G00006.1
   follows step 6

Genes (13): SME2.5_01916.1_G00001.1, SME2.5_01916.1_G00002.1, SME2.5_24001.1_G00001.1, SME2.5_03151.1_G00001.1, SME2.5_00211.1_G00004.1, SME2.5_00347.1_G00010.1, SME2.5_00411.1_G00012.1, SME2.5_00019.1_G00025.1, SME2.5_00036.1_G00006.1, SME2.5_04185.1_G00005.1, SME2.5_01376.1_G00003.1, SME2.5_00049.1_G00019.1, SME2.5_01603.1_G00005.1

Pathway name: ornithine-citrulline shuttle

Identifier: PWY-7060
Pathway class: Photosynthesis
Linked pathways: CO2 -> Calvin-Benson-Bassham cycle

Summary (from the reference record of this pathway):
In plants photorespiratory glycine oxidation in leaf mitochondria yields ammonia in large amounts. The excessive amount of cytotoxic ammonia inside mitochondria is refixed into glutamate in the chloroplasts [PMID 19555410] since the critical enzyme glutamate synthase (GOGAT) is exclusively located in the chloroplasts. However our knowledge about how ammonia is shuffled from mitochondria into chloroplasts is incomplete. The original thoughts are that ammonia itself is either actively or passively transported into chloroplasts and it is in the chloroplasts where ammonia is refixed. Two other proposals emerged since the discovery of a mitochondrial localized glutamine synthase which suggested that ammonia is refixed into glutamine within mitochondria [PMID 15273293] and transported, in the form of either glutamine [PMID 16143558] or citrulline [PMID 15273293, 8278506] into chloroplasts thereafter. In the form of citrulline, the ornithine-citrulline shuttle not only transfers ammonia from mitochondria to chloroplasts, it also simultaneously transfers one molecule of CO2 that is released from photorespiration back into chloroplasts for refixation. However, this proposed dual-functional shuttle comes with an energy cost. Comparing to the conventional proposal of direct ammonia transfer, it would consume two additional molecules of ATP. On the other hand, the glutamine-glutamate shuttle although only transfers ammonia would not cost any additional energy [PMID 16143558]. Up to date, there is not enough evidence to distinguish which one(s) of the three scenarios operate in vivo.
